Biotin biosynthesis in Terrihabitans soli IZ6

Genome GCF_014191545.1 (Alphaproteobacteria); 5 of 8 orthologous groups present.

- UbiE, Ubiquinone/menaquinone biosynthesis C-methylase UbiE/MenG (COG2226): IZ6_RS01395 (WP_222876247.1, 251 aa), IZ6_RS01400 (WP_222876248.1, 229 aa), IZ6_RS02285 (WP_222876410.1, 296 aa), IZ6_RS03665 (WP_222876658.1, 213 aa), IZ6_RS05575 (WP_222877009.1, 275 aa), IZ6_RS08580 (WP_222874654.1, 229 aa), IZ6_RS11105 (WP_222875118.1, 338 aa), IZ6_RS11165 (WP_222875130.1, 245 aa), IZ6_RS15875 (WP_222875996.1, 256 aa)
- CypX, Cytochrome P450 (COG2124; EC 1.14.14.46): IZ6_RS09975 (WP_222874912.1, 653 aa)
- BioF, 7-keto-8-aminopelargonate synthetase (COG0156; EC 2.3.1.47): IZ6_RS13160 (WP_225873908.1, 409 aa)
- BioA, Adenosylmethionine-8-amino-7-oxononanoate aminotransferase (COG0161; EC 2.6.1.62): IZ6_RS00680 (WP_222876116.1, 442 aa)
- BirA2, Biotin-protein ligase (COG0340; EC 6.3.4.15): IZ6_RS07490 (WP_222877363.1, 272 aa)
Not found in this genome: BioW (COG1424), BioD (COG0132), BioB (COG0502)
